5-phospho-alpha-D-ribose 1-diphosphate biosynthesis in Natrinema versiforme JCM 10478

Class: Metabolic intermediate biosynthesis. Proteins placed by automatic annotation (unreviewed entries).

Sub-pathway: 5-phospho-alpha-D-ribose 1-diphosphate from D-ribose 5-phosphate (route I)
Step 1 of 1: ribose-phosphate diphosphokinase (EC 2.7.6.1). Genes: prs (C489_14345, L9XUN1)
  D-ribose 5-phosphate + ATP = 5-phospho-alpha-D-ribose 1-diphosphate + AMP + H(+) [RHEA:15609]
